L-valine biosynthesis in Campylobacter hominis ATCC BAA-381

Class: Amino-acid biosynthesis. Proteins placed by automatic annotation (unreviewed entries).

Sub-pathway: L-valine from pyruvate
Step 1 of 4: acetolactate synthase (EC 2.2.1.6). Genes: ilvB (CHAB381_1165, A7I2H9), ilvN (CHAB381_1166, A7I2I0)
  2 pyruvate + H(+) = (2S)-2-acetolactate + CO2 [RHEA:25249]
Step 4 of 4: branched-chain-amino-acid transaminase (EC 2.6.1.42). Genes: ilvE (CHAB381_1449, A7I397)
  L-leucine + 2-oxoglutarate = 4-methyl-2-oxopentanoate + L-glutamate [RHEA:18321]
  L-isoleucine + 2-oxoglutarate = (S)-3-methyl-2-oxopentanoate + L-glutamate [RHEA:24801]
  L-valine + 2-oxoglutarate = 3-methyl-2-oxobutanoate + L-glutamate [RHEA:24813]
